Pathway: Pertussis - Camelus ferus (Wild Bactrian camel)
KEGG pathway cfr05133
Organism: Camelus ferus (Wild Bactrian camel) (Eukaryotes > Animals > Mammals > Artiodactyla)
The steps and any description are KEGG's general ones. This genome's genes are matched to them by orthology.
Class: Human Diseases > Infectious disease: bacterial

[Interactions and regulation (reference wiring, genes placed by orthology)]
  ATP is linked to RHOA (relation type not given).
  RHOA indirectly activates CFL1/CFL2.
  Potassium cation is linked to the complex of CASP1 + NLRP3 + 102513340 [PYCARD] (relation type not given).
  The complex of CASP1 + NLRP3 + 102513340 [PYCARD] activates IL1B.
  3',5'-Cyclic AMP is linked to MAPK14 group (MAPK14, MAPK13, MAPK12, MAPK11) and MAPK1/MAPK3 (relation type not given).
  MAPK14 group activates FOS/JUN by phosphorylation.
  MAPK1/MAPK3 activates FOS/JUN by phosphorylation.
  SERPING1 inhibits the complex of C1S + C1QA/C1QB/C1QC.
  The complex of C1S + C1QA/C1QB/C1QC activates the complex of 102521056 [C4] + C2.
  The complex of 102521056 [C4] + C2 indirectly activates C3 and C5/102513700 [C5].
  C4BPA/C4BPB inhibits 102521056 [C4].
  IRF1 induces expression of IL12A/IL12B.
  IRF8 induces expression of IL12A/IL12B.
  TLR4 activates the complex of MYD88 + TIRAP and TICAM2.
  TLR4 indirectly activates MAPK1/MAPK3 and GNAI3/GNAI1/GNAI2 by phosphorylation.
  TICAM2 activates TICAM1.
  TICAM1 indirectly activates IRF3.
  GNAI3/GNAI1/GNAI2 indirectly activates MAPK14 group, MAPK8/MAPK10/MAPK9 and MAPK1/MAPK3 by phosphorylation.
  MAPK8/MAPK10/MAPK9 activates FOS/JUN by phosphorylation.
  MYD88 activates the complex of IRAK1 + IRAK4.
  The complex of IRAK1 + IRAK4 activates TRAF6.
  TRAF6 indirectly activates MAPK14 group and MAPK8/MAPK10/MAPK9 by phosphorylation.
  TRAF6 indirectly activates NFKB1/RELA.
  NOD1 indirectly activates IL1A/IL1B.
  IL1A/IL1B indirectly activates NOS2.

[Genes]
  C1S (102513921): complement C1s subcomponent [K01331; EC 3.4.21.42]
  C2 (102518989): complement C2 [K01332; EC 3.4.21.43]
  CASP1 (102514999): caspase-1 [K01370; EC 3.4.22.36]
  CALML6 (102509134): LOW QUALITY PROTEIN: calmodulin-like protein 6 [K02183]
  CALM2 (102512134): calmodulin-2 [K02183]
  CALM1 (102512690): calmodulin-1 [K02183]
  CALM3 (102516816): calmodulin-3 [K02183]
  CALML4 (102517946): calmodulin-like protein 4 isoform X1 [K02183]
  102518712: calmodulin [K02183]
  CASP3 (102520133): caspase-3 [K02187; EC 3.4.22.56]
  NFKB1 (102505905): nuclear factor NF-kappa-B p105 subunit isoform X1 [K02580]
  TNF (102510424): tumor necrosis factor [K03156]
  TRAF6 (102520181): TNF receptor-associated factor 6 [K03175; EC 2.3.2.27]
  C1QA (102520194): complement C1q subcomponent subunit A [K03986]
  C1QB (116668289): complement C1q subcomponent subunit B [K03987]
  C1QC (116668288): complement C1q subcomponent subunit C [K03988]
  102521056: complement C4 [K03989]
  C3 (102512172): complement C3 [K03990]
  C5 (102510806): complement C5 [K03994]
  102513700: LOW QUALITY PROTEIN: complement C5 [K03994]
  SERPING1 (102524117): LOW QUALITY PROTEIN: plasma protease C1 inhibitor [K04001]
  C4BPA (102512977): complement component 4 binding protein alpha [K04002]
  C4BPB (102513227): complement component 4 binding protein beta [K04003]
  MAPK1 (102517586): mitogen-activated protein kinase 1 [K04371; EC 2.7.11.24]
  MAPK3 (102521659): mitogen-activated protein kinase 3 [K04371; EC 2.7.11.24]
  FOS (102519397): proto-oncogene c-Fos [K04379]
  IL1A (102521743): interleukin-1 alpha [K04383]
  CD14 (106728753): monocyte differentiation antigen CD14 [K04391]
  CASP7 (102509752): caspase-7 [K04397; EC 3.4.22.60]
  MAPK8 (102503577): mitogen-activated protein kinase 8 isoform X1 [K04440; EC 2.7.11.24]
  MAPK10 (102509448): mitogen-activated protein kinase 10 isoform X1 [K04440; EC 2.7.11.24]
  MAPK9 (102518561): mitogen-activated protein kinase 9 isoform X1 [K04440; EC 2.7.11.24]
  MAPK14 (102511078): mitogen-activated protein kinase 14 isoform X1 [K04441; EC 2.7.11.24]
  MAPK13 (102511298): mitogen-activated protein kinase 13 isoform X1 [K04441; EC 2.7.11.24]
  MAPK12 (102516847): mitogen-activated protein kinase 12 isoform X1 [K04441; EC 2.7.11.24]
  MAPK11 (102519781): mitogen-activated protein kinase 11 [K04441; EC 2.7.11.24]
  JUN (102516943): transcription factor AP-1 [K04448]
  RHOA (102507993): transforming protein RhoA [K04513]
  IL1B (102521979): interleukin-1 beta [K04519]
  GNAI3 (102504487): guanine nucleotide-binding protein G(i) subunit alpha [K04630]
  GNAI1 (102518290): guanine nucleotide-binding protein G(i) subunit alpha-1 isoform X1 [K04630]
  GNAI2 (102522331): guanine nucleotide-binding protein G(i) subunit alpha-2 [K04630]
  MYD88 (102506575): myeloid differentiation primary response protein MyD88 isoform X1 [K04729]
  IRAK1 (102523767): interleukin-1 receptor-associated kinase 1 [K04730; EC 2.7.11.1]
  IRAK4 (102518467): interleukin-1 receptor-associated kinase 4 [K04733; EC 2.7.11.1]
  RELA (102506204): transcription factor p65 isoform X1 [K04735]
  LY96 (102523256): lymphocyte antigen 96 [K05400]
  TIRAP (102524429): toll-interleukin 1 receptor (TIR) domain-containing adaptor protein [K05403]
  IL6 (102515320): interleukin-6 [K05405]
  IL12A (102507202): interleukin-12 subunit alpha isoform X2 [K05406]
  TICAM2 (106730782): TRIF-related adaptor molecule [K05409]
  IRF3 (102506077): interferon regulatory factor 3 isoform X1 [K05411]
  IL12B (102515488): interleukin-12 subunit beta [K05425]
  IL23A (102511458): interleukin-23 subunit alpha [K05426]
  IL10 (102518112): interleukin-10 [K05443]
  CXCL6 (102510945): C-X-C motif chemokine 5/6 [K05506]
  ITGB1 (102509512): integrin beta-1 isoform X1 [K05719]
  CFL1 (102513237): cofilin-1 [K05765]
  CFL2 (102518448): cofilin-2 isoform X2 [K05765]
  TICAM1 (102522409): TIR domain-containing adapter molecule 1 [K05842]
  ITGAM (102513083): integrin alpha-M [K06461]
  ITGB2 (102512225): integrin beta-2 [K06464]
  ITGA5 (102507691): integrin alpha-5 [K06484]
  NOD1 (102512373): nucleotide-binding oligomerization domain-containing protein 1 [K08727]
  IRF1 (102522308): interferon regulatory factor 1 [K09444]
  CXCL8 (102506409): interleukin-8 [K10030]
  102507319: pulmonary surfactant-associated protein A [K10067]
  IRF8 (102506385): interferon regulatory factor 8 [K10155]
  TLR4 (102522349): toll-like receptor 4 isoform X1 [K10160]
  102513340: apoptosis-associated speck-like protein containing a CARD isoform X1 [K12799]
  NLRP3 (102520415): NACHT, LRR and PYD domains-containing protein 3 [K12800]
  NOS2 (102518523): nitric oxide synthase, inducible isoform X1 [K13241; EC 1.14.13.39]
